# Protein homeostasis > ubiquitin-proteasome system > membrane-associated protein degradation > ER-associated protein degradation (ERAD) > substrate processing > E4 multiubiquitination enzyme (UFD2)

Organism: Marchantia polymorpha
Source: MapMan bin assignment (MapMan store resource 538)

Genes assigned to this bin (1):
- mapoly0052s0078

Identifier: 19.2.4.2.3.1
Parent bin: Protein homeostasis > ubiquitin-proteasome system > membrane-associated protein degradation > ER-associated protein degradation (ERAD) > substrate processing
